Starch and sucrose metabolism in Tessaracoccus lapidicaptus IPBSL 7
Subsystem of EMBL GEMs Tessaracoccus lapidicaptus IPBSL 7, a genome-scale metabolic model of Tessaracoccus lapidicaptus IPBSL 7. It holds 3 reactions and 5 genes.
The model file names no subsystems; reactions are grouped by the subsystem or pathway that their identifiers have in BiGG, VMH, KEGG or MetaCyc, so a group may be only a fragment of its pathway.

1. Beta-glucosidase (BGLA), EC 3.2.1.74
   H2O + Cellobiose => 2 D-Glucose  (cytosol)
   Genes: WP_068751029.1 or WP_068751990.1

2. Alpha glucosidase (MALT), EC 3.2.1.20
   H2O + Maltose => 2 D-Glucose  (cytosol)
   Genes: WP_068750020.1 or WP_068752679.1

3. Maltose phosphorylase (MPL), EC 2.4.1.8
   Maltose + Phosphate => D-Glucose + Beta D Glucose 1 phosphate  (cytosol)
   Genes: WP_068751007.1

Genes: WP_068751029.1, WP_068751990.1, WP_068750020.1, WP_068752679.1, WP_068751007.1